Organism: Rattus norvegicus

Inferred computationally, by protein orthology, from the curated human pathway; names of forms and residue numbers follow that pathway's proteins.

Steps, following the curated links (steps without a link are placed after those that make their inputs):

1. RHOG GEFs activate RHOG
Equation: RHOG:GDP [plasma membrane] + GTP [cytosol] -> GDP [cytosol] + RHOG:GTP [plasma membrane]
Enzyme or catalyst: RHOG GEFs [cytosol], guanyl-nucleotide exchange factor activity
Where:
  RHOG:GDP = complex of RHOG, GDP
  RHOG:GTP = complex of RHOG, GTP
  RHOG GEFs = any of ITSN1, KALRN, MCF2, PREX1, TRIO, VAV1, VAV3, Arhgef16, Arhgef26, Arhgef5, MCF2L, VAV2
References, PMID: 15133129, 28196833, 25862245, 23255595, 10523675, 12177196, 19713215, 12376551, 12221096, 21621533, 9822605, 24659802, 11864571, 11704860, 7476457, 20679435, 10652265
Followed by: step 2, step 6, step 4

2. RHOG translocates to the ER membrane
Equation: RHOG:GTP [plasma membrane] -> RHOG:GTP [endoplasmic reticulum membrane]
References, PMID: 11689693
Followed by: step 3

3. RHOG binds effectors at the ER membrane
Equation: RHOG endoplasmic reticulum effectors + RHOG:GTP -> RHOG:GTP:RHOG endoplasmic reticulum effectors
Location: endoplasmic reticulum membrane
Where:
  RHOG endoplasmic reticulum effectors = any of KTN1, ANKLE2, EMD, ESYT1, LBR, LETM1, LMAN1, NDUFA5, PGRMC2, STX5, VAPB, VRK2, PalmC-YKT6
  PalmC-YKT6: with S-palmitoyl-L-cysteine at 194
  RHOG:GTP:RHOG endoplasmic reticulum effectors = complex of RHOG endoplasmic reticulum effectors, RHOG:GTP
References, PMID: 11689693, 31871319

4. RHOG GAPs stimulate RHOG GTPase activity
Equation: RHOG:GTP [plasma membrane] + H2O [cytosol] -> RHOG:GDP [plasma membrane] + Pi [cytosol]
Enzyme or catalyst: RHOG GAPs [cytosol], GTPase activator activity
Where:
  RHOG GAPs = any of Arhgap35, ARHGAP1, ARHGAP5, ARHGAP21, Arhgap32, Depdc1b, OPHN1, PIK3R1
References, PMID: 16777452, 17765681, 25721503, 31871319, 25024229, 27481945

5. GDIs block activation of RHOG
Equation: ARHGDIA,ARHGDIB,ARHGDIG [cytosol] + RHOG:GDP [plasma membrane] -> RHOG GDIs:RHOG:GDP [cytosol]
Where:
  ARHGDIA,ARHGDIB,ARHGDIG = any of Arhgdia, ARHGDIB homologue Q5M860, ARHGDIG
  RHOG GDIs:RHOG:GDP = complex of ARHGDIA,ARHGDIB,ARHGDIG, RHOG:GDP
References, PMID: 8939998, 11689693, 19581409, 11967128

6. RHOG binds effectors at the plasma membrane
Equation: RHOG:GTP [plasma membrane] + RHOG plasma membrane effectors [cytosol] -> RHOG:GTP:RHOG plasma membrane effectors [plasma membrane]
Where:
  RHOG plasma membrane effectors = any of DOCK2, DOCK3, DOCK4, IQGAP2 dimer, Map3k11, Plekhg3, PLD1, Arfgap3, CAV1, CDC42, Cdc42ep1, CYFIP1, Depdc1b, DIAPH3, DOCK5, DSG2, ELMO2, EPHA2, HSPE1, ITGB1, Garre1, Lamtor1, MCAM, MPP7, NDUFS3, PAK2 dimer, PAK4, RAB7A(1-207), SHMT2, STBD1, TFRC(1-760), VAMP3, D3ZKC8
  IQGAP2 dimer = complex of 2 IQGAP2
  DIAPH3 (as a complex) = complex of 2 DIAPH3
  PAK2 dimer = complex of 2 PAK2
  RHOG:GTP:RHOG plasma membrane effectors = complex of RHOG:GTP, RHOG plasma membrane effectors
References, PMID: 22734669, 24659802, 12376551, 17027967, 31871319, 20679435, 16339170

Members (69): Ankle2, Arfgap3, Arhgap1, Arhgap21, Arhgap32, Arhgap35, Arhgap5, Arhgdia, Arhgdig, Arhgef16, Arhgef26, Arhgef5, Cav1, Cdc42, Cdc42ep1, Cyfip1, D3ZKC8, Depdc1b, Diaph3, Dock2, Dock3, Dock4, Dock5, Dsg2, Elmo2, Emd, Epha2, Esyt1, Garre1, Hspe1, Iqgap2, Itgb1, Itsn1, Kalrn, Ktn1, Lamtor1, Lbr, Letm1, Lman1, Map3k11, Mcam, Mcf2, Mcf2l, Mpp7, Ndufa5, Ndufs3, Ophn1, Pak2, Pak4, Pgrmc2, Pik3r1, Pld1, Plekhg3, Prex1, Q5M860, Rab7a, Rhog, Shmt2, Stbd1, Stx5, Tfrc, Trio, Vamp3, Vapb, Vav1, Vav2, Vav3, Vrk2, Ykt6

Name of the pathway: RHOG GTPase cycle
Reactome R-RNO-9013408

Parent pathway: RHO GTPase cycle

References, PMID: 1620121, 9285711, 32089990, 32377503, 18075254, 9614181